Organism: Sphingobacterium paramultivorum. Proteins placed by automatic annotation (unreviewed entries).

Sub-pathway: glycine from L-threonine
Step 2 of 2: glycine C-acetyltransferase (EC 2.3.1.29). Genes: kbl (HS960_20165, A0A7G5E751)
  glycine + acetyl-CoA = (2S)-2-amino-3-oxobutanoate + CoA [RHEA:20736]

Pathway: L-threonine degradation via oxydo-reductase pathway (amino-acid degradation) in Sphingobacterium paramultivorum.
